Organism: Citrus clementina
Source: MapMan bin assignment (PLAZA 5.0)

Subgroup 1 (4):
Ciclev10030125m.g, LOC18034480, LOC18035227, LOC18035479

Subgroup 2 (3):
- LOC18033035 (defensin Ec-AMP-D1)
- LOC18033452 (uncharacterized LOC18033452)
- LOC18036667 (defensin-like protein 1)

Subgroup 3 (3):
Ciclev10013331m.g, LOC18056020, LOC18056039

MapMan bin: External stimuli response > pathogen > defense mechanisms > defensin activities
Identifier: 26.9.3.2
Parent bin: External stimuli response > pathogen > defense mechanisms
Child terms with annotated genes: External stimuli response > pathogen > defense mechanisms > defensin activities > defensin (PDF1) (4); External stimuli response > pathogen > defense mechanisms > defensin activities > defensin (PDF2) (3); External stimuli response > pathogen > defense mechanisms > defensin activities > defensin (PDF3) (3)
